# Protein translocation > nucleus > nucleocytoplasmic transport > RAN GTPase cycle > Ran-activation accessory protein (RanBP1)

Organism: Spirodela polyrhiza
Source: MapMan bin assignment (MapMan store resource 545)

Genes assigned to this bin (1):
- spipo18g0030700

Identifier: 23.5.2.3.3
Parent bin: Protein translocation > nucleus > nucleocytoplasmic transport > RAN GTPase cycle
